EMBL GEMs Dyadobacter koreensis DSM 19938: Propanoate metabolism
Organism: Dyadobacter koreensis DSM 19938
3 reactions and 4 genes.
The model file names no subsystems; reactions are grouped by the subsystem or pathway that their identifiers have in BiGG, VMH, KEGG or MetaCyc, so a group may be only a fragment of its pathway.

reaction | equation | compartment | EC | gene rule | PMID
ACS2: Acetyl-CoA synthase (propionate) | ATP + CoA + Propionate (n-C3:0) → AMP + Propanoyl-CoA + Diphosphate | cytosol | 6.2.1.17 | WP_090336879.1 | -
PPCOAC: Propionyl-CoA carboxylase | ATP + Bicarbonate + Propanoyl-CoA → ADP + H+ + (S)-Methylmalonyl-CoA + Phosphate | cytosol | 6.4.1.3 | WP_090339547.1 or (WP_090339478.1 and WP_090339547.1) | -
MMTSAO: (S)-Methylmalonate semialdehyde:NAD+ oxidoreductase (CoA-propanoylating) | CoA + NAD+ + (S)-Methylmalonate semialdehyde → CO2 + NADH + Propanoyl-CoA | cytosol | 1.2.1.27 | WP_090330467.1 | -

Genes: WP_090336879.1, WP_090330467.1, WP_090339547.1, WP_090339478.1